MapMan bin: Protein translocation > nucleus > nucleocytoplasmic transport > cargo receptor activities > import karyopherin (IMB1)
Species: Malus domestica
Database: MapMan bin assignment (PLAZA 5.0)
Identifier: 23.5.1.2.2
Parent bin: Protein translocation > nucleus > nucleocytoplasmic transport > cargo receptor activities

Genes assigned to this bin (6):
- MD01G1223400
- MD06G1112600
- MD07G1294100
- MD14G1134000
- MD04G1163100
- MD12G1176600
